Terpenoid backbone biosynthesis - Burkholderia vietnamiensis G4
KEGG pathway bvi00900
Organism: Burkholderia vietnamiensis G4 (Prokaryotes > Bacteria > Betaproteobacteria > Burkholderia)
Projected from a reference pathway through KEGG orthologs, so not all of it need apply to this organism.
Class: Metabolism > Metabolism of terpenoids and polyketides

Terpenoids, also known as isoprenoids, are a large class of natural products consisting of isoprene (C5) units. There are two biosynthetic pathways, the mevalonate pathway and the non-mevalonate pathway or the MEP/DOXP pathway, for the terpenoid building blocks: isopentenyl diphosphate (IPP) and dimethylallyl diphosphate (DMAPP). The action of prenyltransferases then generates higher-order building blocks: geranyl diphosphate (GPP), farsenyl diphosphate (FPP), and geranylgeranyl diphosphate (GGPP), which are the precursors of monoterpenoids (C10), sesquiterpenoids (C15), and diterpenoids (C20), respectively. Condensation of these building blocks gives rise to the precursors of sterols (C30) and carotenoids (C40). The MEP/DOXP pathway is absent in higher animals and fungi, but in green plants the MEP/DOXP and mevalonate pathways co-exist in separate cellular compartments. The MEP/DOXP pathway, operating in the plastids, is responsible for the formation of essential oil monoterpenes and linalyl acetate, some sesquiterpenes, diterpenes, and carotenoids and phytol. The mevalonate pathway, operating in the cytosol, gives rise to triterpenes, sterols, and most sesquiterpenes.

C5 isoprenoid biosynthesis, non-mevalonate pathway (module M00096, partly present):
(1) D-Glyceraldehyde 3-phosphate + Pyruvate <=> 1-Deoxy-D-xylulose 5-phosphate. Pyruvate + D-Glyceraldehyde 3-phosphate <=> 1-Deoxy-D-xylulose 5-phosphate + CO2 (R05636, EC 2.2.1.7). Catalysed by 1-deoxy-D-xylulose-5-phosphate synthase: Bcep1808_4257.
(2) 1-Deoxy-D-xylulose 5-phosphate => 2-C-Methyl-D-erythritol 4-phosphate. 2-C-Methyl-D-erythritol 4-phosphate + NADP+ <=> 1-Deoxy-D-xylulose 5-phosphate + NADPH + H+ (R05688, EC 1.1.1.267). Catalysed by 1-deoxy-D-xylulose-5-phosphate reductoisomerase: Bcep1808_1919.
(3) 2-C-Methyl-D-erythritol 4-phosphate => 4-(Cytidine 5'-diphospho)-2-C-methyl-D-erythritol. 2-C-Methyl-D-erythritol 4-phosphate + CTP <=> 4-(Cytidine 5'-diphospho)-2-C-methyl-D-erythritol + Diphosphate (R05633, EC 2.7.7.60). Catalysed by 2-C-methyl-D-erythritol 4-phosphate cytidylyltransferase: Bcep1808_1870.
(4) 4-(Cytidine 5'-diphospho)-2-C-methyl-D-erythritol => 2-Phospho-4-(cytidine 5'-diphospho)-2-C-methyl-D-erythritol. 4-(Cytidine 5'-diphospho)-2-C-methyl-D-erythritol + ATP <=> 2-Phospho-4-(cytidine 5'-diphospho)-2-C-methyl-D-erythritol + ADP (R05634, EC 2.7.1.148). Catalysed by 4-diphosphocytidyl-2-C-methyl-D-erythritol kinase: Bcep1808_2906.
(5) 2-Phospho-4-(cytidine 5'-diphospho)-2-C-methyl-D-erythritol => 2-C-Methyl-D-erythritol 2,4-cyclodiphosphate. 2-Phospho-4-(cytidine 5'-diphospho)-2-C-methyl-D-erythritol <=> 2-C-Methyl-D-erythritol 2,4-cyclodiphosphate + CMP (R05637, EC 4.6.1.12). Catalysed by 2-C-methyl-D-erythritol 2,4-cyclodiphosphate synthase: Bcep1808_1869.
(6) 2-C-Methyl-D-erythritol 2,4-cyclodiphosphate => 1-Hydroxy-2-methyl-2-butenyl 4-diphosphate. 2-C-Methyl-D-erythritol 2,4-cyclodiphosphate + 2 Reduced ferredoxin <=> 1-Hydroxy-2-methyl-2-butenyl 4-diphosphate + H2O + 2 Oxidized ferredoxin (R08689, EC 1.17.7.1). Catalysed by (E)-4-hydroxy-3-methylbut-2-enyl-diphosphate synthase: Bcep1808_1739. Alternatively: 1-Hydroxy-2-methyl-2-butenyl 4-diphosphate + H2O + Oxidized flavodoxin <=> 2-C-Methyl-D-erythritol 2,4-cyclodiphosphate + Reduced flavodoxin (R10859, EC 1.17.7.3). Catalysed by (E)-4-hydroxy-3-methylbut-2-enyl-diphosphate synthase: Bcep1808_1739.
(7) 1-Hydroxy-2-methyl-2-butenyl 4-diphosphate => Isopentenyl diphosphate. 1-Hydroxy-2-methyl-2-butenyl 4-diphosphate + 2 Reduced ferredoxin + 2 H+ <=> Isopentenyl diphosphate + 2 Oxidized ferredoxin + H2O (R05884, EC 1.17.7.4). Catalysed by 4-hydroxy-3-methylbut-2-en-1-yl diphosphate reductase: Bcep1808_2577, Bcep1808_3716.
(8) Isopentenyl diphosphate <=> Dimethylallyl diphosphate. Reaction R01123. No gene is listed for this step.

C10-C20 isoprenoid biosynthesis, bacteria (module M00364, partly present):
(1) Dimethylallyl diphosphate + Isopentenyl diphosphate => Geranyl diphosphate. Dimethylallyl diphosphate + Isopentenyl diphosphate <=> Diphosphate + Geranyl diphosphate (R01658, EC 2.5.1.1). Catalysed by farnesyl diphosphate synthase: Bcep1808_4256.
(2) Geranyl diphosphate + Isopentenyl diphosphate => trans,trans-Farnesyl diphosphate. Geranyl diphosphate + Isopentenyl diphosphate <=> Diphosphate + trans,trans-Farnesyl diphosphate (R02003, EC 2.5.1.10). Catalysed by farnesyl diphosphate synthase: Bcep1808_4256.
(3) trans,trans-Farnesyl diphosphate + Isopentenyl diphosphate => Geranylgeranyl diphosphate. Reaction R02061. No gene is listed for this step.

Further reactions:
- Acetyl-CoA <=> Acetoacetyl-CoA. 2 Acetyl-CoA <=> CoA + Acetoacetyl-CoA (R00238, EC 2.3.1.9). Catalysed by acetyl-CoA C-acetyltransferase: Bcep1808_5507, Bcep1808_5644, Bcep1808_1717, Bcep1808_1836, Bcep1808_4015, Bcep1808_2877.
- trans-Anhydromevalonate 5-phosphate => Isopentenyl phosphate. trans-Anhydromevalonate 5-phosphate <=> Isopentenyl phosphate + CO2 (R12895, EC 4.1.1.126). Catalysed by flavin prenyltransferase: Bcep1808_0488.
- 1-Hydroxy-2-methyl-2-butenyl 4-diphosphate => Dimethylallyl diphosphate. Dimethylallyl diphosphate + 2 Oxidized ferredoxin + H2O <=> 1-Hydroxy-2-methyl-2-butenyl 4-diphosphate + 2 Reduced ferredoxin + 2 H+ (R08210, EC 1.17.7.4). Catalysed by 4-hydroxy-3-methylbut-2-en-1-yl diphosphate reductase: Bcep1808_2577, Bcep1808_3716.
- trans,trans-Farnesyl diphosphate => di-trans,poly-cis-Undecaprenyl diphosphate. trans,trans-Farnesyl diphosphate + 8 Isopentenyl diphosphate <=> di-trans,poly-cis-Undecaprenyl diphosphate + 8 Diphosphate (R06447, EC 2.5.1.31). Catalysed by undecaprenyl diphosphate synthase: Bcep1808_1921.
- trans,trans-Farnesyl diphosphate => all-trans-Octaprenyl diphosphate. trans,trans-Farnesyl diphosphate + 5 Isopentenyl diphosphate <=> all-trans-Octaprenyl diphosphate + 5 Diphosphate (R09248, EC 2.5.1.90). Catalysed by octaprenyl-diphosphate synthase: Bcep1808_0556.
- S-Farnesyl protein => Protein C-terminal S-farnesyl-L-cysteine. S-Farnesyl protein + H2O <=> Protein C-terminal S-farnesyl-L-cysteine + Peptide (R09845, EC 3.4.24.84). Catalysed by STE24 endopeptidase: Bcep1808_0997.
